Organism: Pseudidiomarina sediminum. Proteins placed by automatic annotation (unreviewed entries).

Sub-pathway: S-adenosyl-L-methionine from L-methionine
Step 1 of 1: methionine adenosyltransferase (EC 2.5.1.6). Genes: metK (CWI80_11205, A0A432Z0R6)
  L-methionine + ATP + H2O = S-adenosyl-L-methionine + phosphate + diphosphate [RHEA:21080]

Pathway: S-adenosyl-L-methionine biosynthesis (amino-acid biosynthesis) in Pseudidiomarina sediminum.
